A KEGG organism pathway
Organism: Janthinobacterium aestuarii (Prokaryotes > Bacteria > Betaproteobacteria > Janthinobacterium)
Projected from a reference pathway through KEGG orthologs, so not all of it need apply to this organism.
Only part of this genome's gene assignments is listed here.

Reaction sequence 1 (genes listed for only part of it)
Step 1: alpha-D-Glucose => alpha-D-Glucose 6-phosphate. ATP + alpha-D-Glucose <=> ADP + alpha-D-Glucose 6-phosphate (R01786, EC 2.7.1.2). Catalysed by glucokinase: OPV09_06920.
Step 2: alpha-D-Glucose 6-phosphate <=> D-Fructose 6-phosphate (R13199, EC 5.3.1.9). Catalysed by glucose-6-phosphate isomerase: pgi (OPV09_23260).
Step 3: D-Fructose 6-phosphate => D-Fructose 1,6-bisphosphate. Reaction R00756 or R05805.
Step 4: D-Fructose 1,6-bisphosphate <=> Glycerone phosphate + D-Glyceraldehyde 3-phosphate (R01068, EC 4.1.2.13). Catalysed by fructose-bisphosphate aldolase, class II: fba (OPV09_26835).
Step 5: Glycerone phosphate <=> D-Glyceraldehyde 3-phosphate. D-Glyceraldehyde 3-phosphate <=> Glycerone phosphate (R01015, EC 5.3.1.1). Catalysed by triosephosphate isomerase (TIM): tpiA (OPV09_21120).
Step 6: D-Glyceraldehyde 3-phosphate <=> 3-Phospho-D-glyceroyl phosphate. D-Glyceraldehyde 3-phosphate + Orthophosphate + NAD+ <=> 3-Phospho-D-glyceroyl phosphate + NADH + H+ (R01061, EC 1.2.1.12). Catalysed by glyceraldehyde 3-phosphate dehydrogenase (phosphorylating): gap (OPV09_06835), gap (OPV09_16925).
Step 7: 3-Phospho-D-glyceroyl phosphate <=> 3-Phospho-D-glycerate. ATP + 3-Phospho-D-glycerate <=> ADP + 3-Phospho-D-glyceroyl phosphate (R01512, EC 2.7.2.3). Catalysed by phosphoglycerate kinase: OPV09_26845.
Step 8: 3-Phospho-D-glycerate <=> 2-Phospho-D-glycerate. 2-Phospho-D-glycerate <=> 3-Phospho-D-glycerate (R01518, EC 5.4.2.11). Catalysed by 2,3-bisphosphoglycerate-dependent phosphoglycerate mutase: gpmA (OPV09_02835).
Step 9: 2-Phospho-D-glycerate <=> Phosphoenolpyruvate. 2-Phospho-D-glycerate <=> Phosphoenolpyruvate + H2O (R00658, EC 4.2.1.11). Catalysed by enolase 1/2/3: eno (OPV09_22930).
Step 10: Phosphoenolpyruvate => Pyruvate. ATP + Pyruvate <=> ADP + Phosphoenolpyruvate (R00200, EC 2.7.1.40). Catalysed by pyruvate kinase: pyk (OPV09_16920), pyk (OPV09_26840).

Further reactions
  Pyruvate + Thiamin diphosphate => 2-(alpha-Hydroxyethyl)thiamine diphosphate. Pyruvate + Thiamin diphosphate <=> 2-(alpha-Hydroxyethyl)thiamine diphosphate + CO2 (R00014, EC 1.2.4.1). Catalysed by pyruvate dehydrogenase E1 component: aceE (OPV09_24225).
  2-(alpha-Hydroxyethyl)thiamine diphosphate + Enzyme N6-(lipoyl)lysine <=> [Dihydrolipoyllysine-residue acetyltransferase] S-acetyldihydrolipoyllysine + Thiamin diphosphate (R03270, EC 1.2.4.1). Catalysed by pyruvate dehydrogenase E1 component: aceE.
  [Dihydrolipoyllysine-residue acetyltransferase] S-acetyldihydrolipoyllysine <=> Acetyl-CoA + Enzyme N6-(dihydrolipoyl)lysine. Acetyl-CoA + Enzyme N6-(dihydrolipoyl)lysine <=> CoA + [Dihydrolipoyllysine-residue acetyltransferase] S-acetyldihydrolipoyllysine (R02569, EC 2.3.1.12). Catalysed by pyruvate dehydrogenase E2 component (dihydrolipoyllysine-residue acetyltransferase): aceF (OPV09_24220).
  alpha-D-Glucose <=> beta-D-Glucose (R01602, EC 5.1.3.3). Catalysed by aldose 1-epimerase: OPV09_02265, OPV09_18800.
  beta-D-Glucose => beta-D-Glucose 6-phosphate. ATP + beta-D-Glucose <=> ADP + beta-D-Glucose 6-phosphate (R01600, EC 2.7.1.2). Catalysed by glucokinase: OPV09_06920.
  alpha-D-Glucose 6-phosphate <=> beta-D-Glucose 6-phosphate (R02739, EC 5.3.1.9). Catalysed by glucose-6-phosphate isomerase: pgi.
  alpha-D-Glucose 6-phosphate <=> beta-D-Fructose 6-phosphate (R02740, EC 5.3.1.9). Catalysed by glucose-6-phosphate isomerase: pgi.
  Acetate => Acetyl-CoA. ATP + Acetate + CoA <=> AMP + Diphosphate + Acetyl-CoA (R00235, EC 6.2.1.1). Catalysed by acetyl-CoA synthetase: acs (OPV09_07035).
  Acetaldehyde <=> Acetate. Acetaldehyde + NADP+ + H2O <=> Acetate + NADPH + H+ (R00711, EC 1.2.1.-). Catalysed by aldehyde dehydrogenase: adh (OPV09_06225).
  Ethanol <=> Acetaldehyde. Ethanol + NADP+ <=> Acetaldehyde + NADPH + H+ (R00746, EC 1.1.1.2). Catalysed by alcohol dehydrogenase (NADP+): OPV09_14790.
  Ethanol <=> Acetaldehyde. Ethanol + NAD+ <=> Acetaldehyde + NADH + H+ (R00754, EC 1.1.1.1). Catalysed by S-(hydroxymethyl)glutathione dehydrogenase / alcohol dehydrogenase: OPV09_05395.
  D-Glucose 1-phosphate <=> alpha-D-Glucose 6-phosphate (R00959, EC 5.4.2.2). Catalysed by phosphoglucomutase: OPV09_24340.

The pathway described above: Glycolysis / Gluconeogenesis - Janthinobacterium aestuarii
KEGG pathway jae00010
Class: Metabolism > Carbohydrate metabolism

Glycolysis is the process of converting glucose into pyruvate and generating small amounts of ATP (energy) and NADH (reducing power). It is a central pathway that produces important precursor metabolites: six-carbon compounds of glucose-6P and fructose-6P and three-carbon compounds of glycerone-P, glyceraldehyde-3P, glycerate-3P, phosphoenolpyruvate, and pyruvate. Acetyl-CoA, another important precursor metabolite, is produced by oxidative decarboxylation of pyruvate. When the enzyme genes of this pathway are examined in completely sequenced genomes, the reaction steps of three-carbon compounds from glycerone-P to pyruvate form a conserved core module, which is found in almost all organisms and which sometimes contains operon structures in bacterial genomes. Gluconeogenesis is a synthesis pathway of glucose from noncarbohydrate precursors. It is essentially a reversal of glycolysis with minor variations of alternative paths.

Modules complete in this genome
  Glycolysis, core module involving three-carbon compounds (M00002)
  Gluconeogenesis, oxaloacetate => fructose-6P (M00003)
  Glycolysis (Embden-Meyerhof pathway), glucose => pyruvate (M00001)
